One subsystem of EMBL GEMs Mesorhizobium plurifarium, a genome-scale metabolic model of Mesorhizobium plurifarium: 23 reactions and 34 genes.
The model file names no subsystems; reactions are grouped by the subsystem or pathway that their identifiers have in BiGG, VMH, KEGG or MetaCyc, so a group may be only a fragment of its pathway.

- 2 H+ [cytosol] + 0.5 O2 [cytosol] + Ubiquinol-8 [cytosol] -> H2O [cytosol] + Ubiquinone-8 [cytosol] + 2 H+ [extracellular space]. Cytochrome oxidase bd (ubiquinol-8: 2 protons), encoded by MPLDJ20_RS29125 and MPLDJ20_RS29130.
- 2 H+ [cytosol] + 0.5 O2 [cytosol] + Ubiquinol-8 [cytosol] -> H2O [cytosol] + Ubiquinone-8 [cytosol] + 2 H+ [periplasm]. Cytochrome oxidase bd (ubiquinol-8: 2 protons) (periplasm), encoded by MPLDJ20_RS29125 and MPLDJ20_RS29130.
- 2.5 H+ [cytosol] + 0.5 O2 [cytosol] + Ubiquinol-8 [cytosol] -> H2O [cytosol] + Ubiquinone-8 [cytosol] + 2.5 H+ [extracellular space]. Cytochrome oxidase bo3 (ubiquinol-8: 2.5 protons), encoded by MPLDJ20_RS16520 and MPLDJ20_RS16525 and MPLDJ20_RS16530 and MPLDJ20_RS16535.
- 4 H+ [cytosol] + 0.5 O2 [cytosol] + Ubiquinol-8 [cytosol] -> H2O [cytosol] + Ubiquinone-8 [cytosol] + 4 H+ [periplasm]. Cytochrome oxidase bo3 (ubiquinol-8: 4 protons) (periplasm), encoded by (MPLDJ20_RS16520 and MPLDJ20_RS16525 and MPLDJ20_RS16530 and MPLDJ20_RS16535) or (MPLDJ20_RS16520 and MPLDJ20_RS16525 and MPLDJ20_RS16530 and MPLDJ20_RS23290) or (MPLDJ20_RS16520 and MPLDJ20_RS16530 and MPLDJ20_RS16535 and MPLDJ20_RS23300) or (MPLDJ20_RS16525 and MPLDJ20_RS16530 and MPLDJ20_RS16535 and MPLDJ20_RS23305).
- Glycerol 3-phosphate + Ubiquinone-8 -> Dihydroxyacetone phosphate + Ubiquinol-8 in the cytosol. Glycerol-3-phosphate dehydrogenase (ubiquinone-8), encoded by MPLDJ20_RS20400.
- Ubiquinone-8 [cytosol] + D-Glucose [extracellular space] + H2O [extracellular space] -> Ubiquinol-8 [cytosol] + D-Gluconate [extracellular space] + H+ [extracellular space]. Glucose dehydrogenase (ubiquinone-8 as acceptor), encoded by MPLDJ20_RS06705.
- Ubiquinone-8 [cytosol] + D-Glucose [periplasm] + H2O [periplasm] -> Ubiquinol-8 [cytosol] + D-Gluconate [periplasm] + H+ [periplasm]. Glucose dehydrogenase (ubiquinone-8 as acceptor) (periplasm), encoded by MPLDJ20_RS06705 or MPLDJ20_RS11165.
- L-Lactate + Ubiquinone-8 -> Pyruvate + Ubiquinol-8 in the cytosol. L-Lactate dehydrogenase (ubiquinone) (EC 1.1.2.3), encoded by MPLDJ20_RS11150 or lldD.
- H+ + NADH + Ubiquinone-8 -> NAD+ + Ubiquinol-8 in the cytosol. NADH dehydrogenase (ubiquinone-8 ), encoded by MPLDJ20_RS08120.
- H+ + NADPH + Ubiquinone-8 -> NADP+ + Ubiquinol-8 in the cytosol. NADPH Quinone Reductase (Ubiquinone-8), encoded by MPLDJ20_RS01205 or MPLDJ20_RS07845 or MPLDJ20_RS10355.
- NAD+ + NADPH -> NADH + NADP+ in the cytosol. NAD transhydrogenase (EC 1.6.1.3), encoded by MPLDJ20_RS09315 or (MPLDJ20_RS25040 and MPLDJ20_RS25050).
- 5 H+ + 3 NADH + Nitrite -> 2 H2O + 3 NAD+ + Ammonium in the cytosol. Nitrite Reductase (NADH) (EC 1.7.1.4), encoded by MPLDJ20_RS29085 and MPLDJ20_RS29090.
- H+ + NADPH + Ubiquinone -> NADP+ + Ubiquinol in the cytosol. QRr, encoded by MPLDJ20_RS14020.
- NADH [cytosol] + NADP+ [cytosol] + 2 H+ [extracellular space] -> 2 H+ [cytosol] + NAD+ [cytosol] + NADPH [cytosol]. NAD(P) transhydrogenase (EC 1.6.1.1), encoded by MPLDJ20_RS25040 and MPLDJ20_RS25050.
- NADH [cytosol] + NADP+ [cytosol] + 2 H+ [periplasm] -> 2 H+ [cytosol] + NAD+ [cytosol] + NADPH [cytosol]. NAD(P) transhydrogenase (periplasm) (EC 1.6.1.1), encoded by MPLDJ20_RS25040 and MPLDJ20_RS25050.
- H+ + NADPH + Oxidized thioredoxin -> NADP+ + Reduced thioredoxin in the cytosol. Thioredoxin reductase (NADPH) (EC 1.8.1.9), encoded by MPLDJ20_RS03530 or MPLDJ20_RS17895 or MPLDJ20_RS22575 or MPLDJ20_RS25580 or MPLDJ20_RS26800 or (MPLDJ20_RS19420 and MPLDJ20_RS26800) or (MPLDJ20_RS22575 and MPLDJ20_RS26800).
- 2 H+ [cytosol] + 2 Ferricytochrome c [cytosol] + Ubiquinol [cytosol] -> 2 H+ [extracellular space] + 2 Ferrocytochrome c C42H53FeN8O6S2 [cytosol] + Ubiquinone [cytosol]. CYO1a, no gene assigned.
- 0.5 O2 + 2 Ferrocytochrome c C42H53FeN8O6S2 -> H2O + 2 Ferricytochrome c in the cytosol. CYO1b, encoded by MPLDJ20_RS21905 and MPLDJ20_RS31590 and MPLDJ20_RS31610 and MPLDJ20_RS31615.
- 2 H+ [cytosol] + Menaquinol 8 [cytosol] + 0.5 O2 [cytosol] -> H2O [cytosol] + Menaquinone 8 [cytosol] + 2 H+ [periplasm]. Cytochrome oxidase bd (menaquinol-8: 2 protons) (periplasm), encoded by MPLDJ20_RS29125 and MPLDJ20_RS29130.
- L-Lactate + Menaquinone 8 -> Menaquinol 8 + Pyruvate in the cytosol. L-Lactate dehydrogenase (menaquinone) (EC 1.1.2.3), encoded by MPLDJ20_RS11150 or lldD.
- H+ + Menaquinone 8 + NADPH -> Menaquinol 8 + NADP+ in the cytosol. NADPH Quinone Reductase (Menaquinone-8), encoded by MPLDJ20_RS10355.
- 2-Demethylmenaquinone 8 + H+ + NADPH -> 2-Demethylmenaquinol 8 + NADP+ in the cytosol. NADPH Quinone Reductase (2-Demethylmenaquinone-8), encoded by MPLDJ20_RS10355.
- 2-Demethylmenaquinol 8 [cytosol] + Tetrathionate [periplasm] -> 2-Demethylmenaquinone 8 [cytosol] + 2 H+ [periplasm] + 2 Thiosulfate [periplasm]. Tetrathionate Dehydrogenase Demethylmenaquinol 8 periplasm, no gene assigned.

Subsystem: Oxidative Phosphorylation